Glycogen biosynthesis in Streptomyces laurentii

Class: Glycan biosynthesis. Proteins placed by automatic annotation (unreviewed entries).

Member: maltokinase (EC 2.7.1.175). Genes: SLA_5332 (A0A160P680)
  D-maltose + ATP = alpha-maltose 1-phosphate + ADP + H(+) [RHEA:31915]
Other members. Genes: glgB (SLA_5331, A0A169P1Z9)
